# tetrapyrrole synthesis > regulation

Organism: Physcomitrium patens
Source: MapMan bin assignment (MapMan 3, cosmoss V1.6)

Genes assigned to this bin (5):
- Pp1s113_88V6.1
- Pp1s113_88V6.2
- Pp1s340_26V6.1
- Pp1s340_26V6.2
- Pp1s39_367V6.1

Identifier: 19.40
Parent bin: tetrapyrrole synthesis
